AGORA2 Kytococcus sedentarius 262 KSED: NAD metabolism
Organism: Kytococcus sedentarius 262 KSED
11 reactions and 10 genes.
Reactions are grouped by the subsystem they have in other AGORA2 strains.

- ATP + NAD+ -> ADP + H+ + NADP+ in the cytoplasm. NAD Kinase (EC 2.7.1.23), encoded by Kytococcus_sedentarius_262_KSED__.RAST.CDS.655. Rhea 18632; KEGG R00104; MetaNetX MNXR101882.
- dTTP + NAD+ -> dTDP + H+ + NADP+ in the cytoplasm. NAD kinase (dTTP) (EC 2.7.1.23), encoded by Kytococcus_sedentarius_262_KSED__.RAST.CDS.655. MetaNetX MNXR94325.
- phosphate + N-Ribosylnicotinamide <-> H+ + Nicotinamide + alpha-D-Ribose 1-phosphate in the cytoplasm. Purine-Nucleoside Phosphorylase (EC 2.4.2.-, 2.4.2.1), encoded by Kytococcus_sedentarius_262_KSED__.RAST.CDS.1281 or Kytococcus_sedentarius_262_KSED__.RAST.CDS.1456. KEGG R02294; MetaNetX MNXR103048.
- H2O + Nicotinamide -> Nicotinate + Ammonium in the cytoplasm. nicotinamidase (EC 3.5.1.19), encoded by Kytococcus_sedentarius_262_KSED__.RAST.CDS.331. MetaNetX MNXR83458.
- H+ + Nicotinate + 5-Phospho-alpha-D-ribose 1-diphosphate -> Nicotinate D-ribonucleotide + Diphosphate in the cytoplasm. NAPRTase (EC 2.4.2.11), encoded by Kytococcus_sedentarius_262_KSED__.RAST.CDS.116. MetaNetX MNXR101910.
- ATP + H+ + Nicotinate D-ribonucleotide -> Deamino-NAD+ + Diphosphate in the cytoplasm. Nicotinate-Nucleotide Adenylyltransferase (EC 2.7.7.1, 2.7.7.18), encoded by Kytococcus_sedentarius_262_KSED__.RAST.CDS.1137. Rhea 22863; KEGG R03005; MetaNetX MNXR101978.
- ATP + Deamino-NAD+ + Ammonium -> AMP + H+ + NAD+ + Diphosphate in the cytoplasm. NAD synthase (nh3) (EC 6.3.1.5, 6.3.5.1), encoded by Kytococcus_sedentarius_262_KSED__.RAST.CDS.1445. Rhea 21191; KEGG R00189; MetaNetX MNXR101897.
- ATP + Deamino-NAD+ + L-glutamine + H2O -> AMP + L-glutamate + H+ + NAD+ + Diphosphate in the cytoplasm. NAD Synthase (Glutamine-Hydrolysing) (EC 6.3.5.1), encoded by Kytococcus_sedentarius_262_KSED__.RAST.CDS.1445. Rhea 24387; KEGG R00257; MetaNetX MNXR97678.
- 5,6-Dimethylbenzimidazole + Nicotinate D-ribonucleotide -> N1-(5-Phospho-alpha-D-ribosyl)-5,6-dimethylbenzimidazole + H+ + Nicotinate in the cytoplasm. Nicotinate-nucleotide dimethylbenzimidazole phosphoribosyltransferase (EC 2.4.2.21), no gene assigned. MetaNetX MNXR3837.
- H+ + Nicotinate + alpha-D-Ribose 1-phosphate <-> Nicotinate D-ribonucleoside + phosphate in the cytoplasm. nucleotide phosphatase (EC 2.4.2.1), encoded by Kytococcus_sedentarius_262_KSED__.RAST.CDS.1456 or Kytococcus_sedentarius_262_KSED__.RAST.CDS.1281. MetaNetX MNXR3856.
- H2O + Nicotinate D-ribonucleotide -> Nicotinate D-ribonucleoside + phosphate in the cytoplasm. Nicotinate D-Ribonucleotide Phosphohydrolase (EC 3.1.3.-, 3.1.3.5), encoded by Kytococcus_sedentarius_262_KSED__.RAST.CDS.764 or Kytococcus_sedentarius_262_KSED__.RAST.CDS.1464 or Kytococcus_sedentarius_262_KSED__.RAST.CDS.1465. Rhea 30938; KEGG R03346; MetaNetX MNXR102027.